Clusters of the STRING functional association network
Organism: Neobacillus drentensis
Each line gives the genes, then the name.

GCA_001636415_02245, GCA_001636415_03285, GCA_001636415_03287, GCA_001636415_03288, GCA_001636415_03455, GCA_001636415_03456 -> Mixed, incl. DNA alkylation repair enzyme, and Carbon fixation pathways in prokaryotes
GCA_001636415_00606, GCA_001636415_00768, GCA_001636415_02393, GCA_001636415_02841, GCA_001636415_02993 -> Mixed, incl. Oxidoreductase activity, acting on X-H and Y-H to form an X-Y bond, and VanW like protein
GCA_001636415_02318, GCA_001636415_02319, GCA_001636415_02320, GCA_001636415_02321, GCA_001636415_02322 -> Mixed, incl. Protein of unknown function, DUF624, and Sister chromatid cohesion
GCA_001636415_00148, GCA_001636415_03336, GCA_001636415_03337, GCA_001636415_04985, GCA_001636415_04986, GCA_001636415_04987, GCA_001636415_04989 -> Mixed, incl. Ferrous iron binding, and Lipopolysaccharide biosynthesis
GCA_001636415_01009, GCA_001636415_01487, GCA_001636415_02119, GCA_001636415_02233, GCA_001636415_02402, GCA_001636415_02429, GCA_001636415_02775, GCA_001636415_02881, GCA_001636415_03088, GCA_001636415_03811, GCA_001636415_04760, GCA_001636415_04764 -> Mixed, incl. Fatty acid elongation, and Pyridine nucleotide-disulphide oxidoreductase
GCA_001636415_02571, GCA_001636415_02572, GCA_001636415_02573, GCA_001636415_02574, GCA_001636415_02575, GCA_001636415_02576, GCA_001636415_02577, GCA_001636415_02578, GCA_001636415_02579, GCA_001636415_02580, GCA_001636415_05055 -> Mixed, incl. Queuosine metabolic process, and Furfural degradation
GCA_001636415_02574, GCA_001636415_02575, GCA_001636415_02576, GCA_001636415_02577, GCA_001636415_02578, GCA_001636415_05055 -> Queuosine metabolic process, and Furfural degradation
GCA_001636415_01487, GCA_001636415_02119, GCA_001636415_02402, GCA_001636415_02775, GCA_001636415_03811, GCA_001636415_04764 -> Fatty acid elongation, and STAS domain
GCA_001636415_00127, GCA_001636415_00128, GCA_001636415_00129, GCA_001636415_00657, GCA_001636415_00658, GCA_001636415_00659, GCA_001636415_00660, GCA_001636415_00730, GCA_001636415_00731, GCA_001636415_00732, GCA_001636415_00890, GCA_001636415_00891, GCA_001636415_00900, GCA_001636415_00984, GCA_001636415_01071, GCA_001636415_01102, GCA_001636415_01103, GCA_001636415_01104, GCA_001636415_01105, GCA_001636415_01172, GCA_001636415_01180, GCA_001636415_01181, GCA_001636415_01315, GCA_001636415_01340, GCA_001636415_01423, GCA_001636415_01670, GCA_001636415_02135, GCA_001636415_02136, GCA_001636415_02420, GCA_001636415_02497, GCA_001636415_02663, GCA_001636415_02692, GCA_001636415_02712, GCA_001636415_02837, GCA_001636415_02838, GCA_001636415_02956, GCA_001636415_02957, GCA_001636415_02986, GCA_001636415_03415, GCA_001636415_03417, GCA_001636415_03418, GCA_001636415_03419, GCA_001636415_03420, GCA_001636415_03421, GCA_001636415_03501, GCA_001636415_03741, GCA_001636415_03767, GCA_001636415_03945, GCA_001636415_04555, GCA_001636415_04556, GCA_001636415_04557, GCA_001636415_04558, GCA_001636415_04559, GCA_001636415_04821, GCA_001636415_04999, GCA_001636415_05008 -> Mostly uncharacterized, incl. N-acyltransferase activity, and Glyoxalase/Bleomycin resistance protein/Dioxygenase superfamily
GCA_001636415_00657, GCA_001636415_00658, GCA_001636415_00659, GCA_001636415_00660, GCA_001636415_00890, GCA_001636415_00891, GCA_001636415_00900, GCA_001636415_00984, GCA_001636415_01071, GCA_001636415_01102, GCA_001636415_01103, GCA_001636415_01104, GCA_001636415_01105, GCA_001636415_01172, GCA_001636415_01180, GCA_001636415_01181, GCA_001636415_01340, GCA_001636415_01423, GCA_001636415_01670, GCA_001636415_02135, GCA_001636415_02136, GCA_001636415_02420, GCA_001636415_02497, GCA_001636415_02663, GCA_001636415_02692, GCA_001636415_02712, GCA_001636415_02837, GCA_001636415_02838, GCA_001636415_02986, GCA_001636415_03415, GCA_001636415_03417, GCA_001636415_03418, GCA_001636415_03419, GCA_001636415_03420, GCA_001636415_03421, GCA_001636415_03501, GCA_001636415_03741, GCA_001636415_03945, GCA_001636415_04821, GCA_001636415_04999 -> Mixed, incl. N-acyltransferase activity, and Putative inner membrane exporter, YdcZ
GCA_001636415_00657, GCA_001636415_00658, GCA_001636415_00659, GCA_001636415_00660, GCA_001636415_01172, GCA_001636415_01340, GCA_001636415_01670, GCA_001636415_02135, GCA_001636415_02136, GCA_001636415_02420, GCA_001636415_02497, GCA_001636415_02663, GCA_001636415_02986, GCA_001636415_03415, GCA_001636415_03417, GCA_001636415_03418, GCA_001636415_03419, GCA_001636415_03420, GCA_001636415_03421, GCA_001636415_03501, GCA_001636415_03945, GCA_001636415_04821, GCA_001636415_04999 -> Mixed, incl. Acetyltransferase (GNAT) domain, and Acetyltransferase (GNAT) family
GCA_001636415_00657, GCA_001636415_00658, GCA_001636415_00659, GCA_001636415_00660, GCA_001636415_01670, GCA_001636415_02497, GCA_001636415_02986, GCA_001636415_03415, GCA_001636415_03417, GCA_001636415_03418, GCA_001636415_03419, GCA_001636415_03420, GCA_001636415_03421, GCA_001636415_03501, GCA_001636415_04999 -> Mostly uncharacterized, incl. Phenol-containing compound catabolic process, and Nitroreductase family
GCA_001636415_02497, GCA_001636415_03418, GCA_001636415_03419, GCA_001636415_03420, GCA_001636415_03501, GCA_001636415_04999 -> Mixed, incl. Nitroreductase family, and Activator of Hsp90 ATPase homolog 1-like protein
GCA_001636415_00657, GCA_001636415_00658, GCA_001636415_00659, GCA_001636415_00660, GCA_001636415_01670 -> Acyltransferase, and Response to antibiotic
GCA_001636415_01172, GCA_001636415_01340, GCA_001636415_02135, GCA_001636415_02420, GCA_001636415_02663 -> Acetyltransferase (GNAT) domain, and Transmembrane secretion effector
GCA_001636415_00890, GCA_001636415_00891, GCA_001636415_00900, GCA_001636415_00984, GCA_001636415_01071, GCA_001636415_01102, GCA_001636415_01103, GCA_001636415_01104, GCA_001636415_01105, GCA_001636415_01180, GCA_001636415_01181, GCA_001636415_01423, GCA_001636415_02692, GCA_001636415_02712, GCA_001636415_02837, GCA_001636415_02838, GCA_001636415_03741 -> Mixed, incl. Putative inner membrane exporter, YdcZ , and Glyoxalase/Bleomycin resistance protein/Dioxygenase superfamily
GCA_001636415_01071, GCA_001636415_01102, GCA_001636415_01103, GCA_001636415_01104, GCA_001636415_01105, GCA_001636415_01180, GCA_001636415_01181, GCA_001636415_01423, GCA_001636415_02692, GCA_001636415_02837, GCA_001636415_02838, GCA_001636415_03741 -> Mixed, incl. Putative inner membrane exporter, YdcZ , and Regulation of proteolysis
GCA_001636415_01071, GCA_001636415_01103, GCA_001636415_01104, GCA_001636415_01105, GCA_001636415_03741 -> Putative inner membrane exporter, YdcZ , and Crp-like helix-turn-helix domain
GCA_001636415_00890, GCA_001636415_00891, GCA_001636415_00900, GCA_001636415_00984, GCA_001636415_02712 -> Mixed, incl. Lytic endotransglycosylase activity, and Racemase activity, acting on amino acids and derivatives
GCA_001636415_00127, GCA_001636415_00128, GCA_001636415_00129, GCA_001636415_00730, GCA_001636415_00731, GCA_001636415_00732, GCA_001636415_01315, GCA_001636415_02956, GCA_001636415_02957, GCA_001636415_03767, GCA_001636415_04555, GCA_001636415_04556, GCA_001636415_04557, GCA_001636415_04558, GCA_001636415_04559, GCA_001636415_05008 -> Mostly uncharacterized, incl. Cellular transition metal ion homeostasis, and Cupredoxin-like domain
GCA_001636415_04555, GCA_001636415_04556, GCA_001636415_04557, GCA_001636415_04558, GCA_001636415_04559 -> Mixed, incl. Ferritin-like domain, and S-adenosylmethionine decarboxylase
GCA_001636415_01315, GCA_001636415_02956, GCA_001636415_02957, GCA_001636415_03767, GCA_001636415_05008 -> Mixed, incl. Cupredoxin-like domain, and Cellular transition metal ion homeostasis
GCA_001636415_01651, GCA_001636415_01652, GCA_001636415_01654, GCA_001636415_01655, GCA_001636415_01656 -> Mixed, incl. Domain of unknown function (DUF4162), and 3-5-exoribonuclease activity
GCA_001636415_01032, GCA_001636415_01125, GCA_001636415_01456, GCA_001636415_02672, GCA_001636415_02673, GCA_001636415_02820, GCA_001636415_02823, GCA_001636415_02824, GCA_001636415_02825, GCA_001636415_02933, GCA_001636415_02934, GCA_001636415_02936, GCA_001636415_02937, GCA_001636415_02938, GCA_001636415_03101, GCA_001636415_03102, GCA_001636415_03105, GCA_001636415_03235, GCA_001636415_03236, GCA_001636415_03238, GCA_001636415_03239, GCA_001636415_03243, GCA_001636415_03359, GCA_001636415_03360, GCA_001636415_03361, GCA_001636415_03701, GCA_001636415_05187, GCA_001636415_05188 -> Mostly uncharacterized, incl. Protein of unknown function (DUF2975), and This is a short protein of unknown function it is found at the C-terminus of proteins in the UPF0302 family. It is named after the sequence of the most conserved region in some members.
GCA_001636415_01032, GCA_001636415_02672, GCA_001636415_02673, GCA_001636415_02820, GCA_001636415_02823, GCA_001636415_02824, GCA_001636415_02825, GCA_001636415_02933, GCA_001636415_02934, GCA_001636415_02936, GCA_001636415_02937, GCA_001636415_02938, GCA_001636415_03235, GCA_001636415_03236, GCA_001636415_03238, GCA_001636415_03239, GCA_001636415_03243, GCA_001636415_03359, GCA_001636415_03360, GCA_001636415_03361 -> Mixed, incl. Protein of unknown function (DUF2975), and This is a short protein of unknown function it is found at the C-terminus of proteins in the UPF0302 family. It is named after the sequence of the most conserved region in some members.
GCA_001636415_01032, GCA_001636415_02820, GCA_001636415_02823, GCA_001636415_02824, GCA_001636415_02825, GCA_001636415_02933, GCA_001636415_02934, GCA_001636415_02936, GCA_001636415_02937, GCA_001636415_02938, GCA_001636415_03235, GCA_001636415_03236 -> Mixed, incl. Protein of unknown function (DUF2975), and CotH kinase protein
GCA_001636415_02823, GCA_001636415_02824, GCA_001636415_02825, GCA_001636415_03235, GCA_001636415_03236 -> Protein of unknown function (DUF2975), and Lactoylglutathione lyase activity
GCA_001636415_02933, GCA_001636415_02934, GCA_001636415_02936, GCA_001636415_02937, GCA_001636415_02938 -> Mixed, incl. CotH kinase protein, and Arsenite transmembrane transporter activity
GCA_001636415_02672, GCA_001636415_03238, GCA_001636415_03239, GCA_001636415_03359, GCA_001636415_03360 -> This is a short protein of unknown function it is found at the C-terminus of proteins in the UPF0302 family. It is named after the sequence of the most conserved region in some members., and Iron-dependent Transcriptional regulator
GCA_001636415_01125, GCA_001636415_01456, GCA_001636415_03101, GCA_001636415_03102, GCA_001636415_03105, GCA_001636415_03701, GCA_001636415_05187, GCA_001636415_05188 -> Mixed, incl. YceI-like domain, and Restriction endonuclease
GCA_001636415_00282, GCA_001636415_00283, GCA_001636415_00285, GCA_001636415_00286, GCA_001636415_01293, GCA_001636415_01294, GCA_001636415_01295, GCA_001636415_01296, GCA_001636415_01866, GCA_001636415_01883, GCA_001636415_01884, GCA_001636415_01885, GCA_001636415_02401, GCA_001636415_02403, GCA_001636415_02404, GCA_001636415_02417, GCA_001636415_02418, GCA_001636415_02610, GCA_001636415_02876, GCA_001636415_04339, GCA_001636415_04433, GCA_001636415_04578, GCA_001636415_04581, GCA_001636415_04583, GCA_001636415_05226 -> Mixed, incl. B12 binding domain, and Threonine/Serine exporter, ThrE
GCA_001636415_00282, GCA_001636415_00283, GCA_001636415_00285, GCA_001636415_00286, GCA_001636415_01293, GCA_001636415_01294, GCA_001636415_01295, GCA_001636415_01296, GCA_001636415_01866, GCA_001636415_01883, GCA_001636415_01884, GCA_001636415_01885, GCA_001636415_02401, GCA_001636415_02403, GCA_001636415_02404, GCA_001636415_02610, GCA_001636415_02876, GCA_001636415_04339, GCA_001636415_04433, GCA_001636415_05226 -> Mixed, incl. B12 binding domain, and Threonine/Serine exporter, ThrE
GCA_001636415_01293, GCA_001636415_01294, GCA_001636415_01295, GCA_001636415_01296, GCA_001636415_02876, GCA_001636415_05226 -> Mixed, incl. Threonine/Serine exporter, ThrE, and Tricarboxylic acid metabolic process
GCA_001636415_00286, GCA_001636415_01866, GCA_001636415_02401, GCA_001636415_02403, GCA_001636415_02404, GCA_001636415_04433 -> B12 binding domain, and Helix_turn_helix, Arsenical Resistance Operon Repressor
GCA_001636415_02417, GCA_001636415_02418, GCA_001636415_04578, GCA_001636415_04581, GCA_001636415_04583 -> Mixed, incl. Cupredoxin-like domain, and Major Facilitator Superfamily
GCA_001636415_01535, GCA_001636415_02848, GCA_001636415_02861, GCA_001636415_02862, GCA_001636415_02865, GCA_001636415_02866, GCA_001636415_02867, GCA_001636415_02868, GCA_001636415_02872, GCA_001636415_03843, GCA_001636415_03844, GCA_001636415_03845, GCA_001636415_03847, GCA_001636415_03848, GCA_001636415_03850, GCA_001636415_03851, GCA_001636415_03852, GCA_001636415_03853, GCA_001636415_03854, GCA_001636415_04087, GCA_001636415_04088, GCA_001636415_04089, GCA_001636415_04090, GCA_001636415_04091 -> Mixed, incl. Fermentation, and Phosphotriesterase family
GCA_001636415_03843, GCA_001636415_03844, GCA_001636415_03845, GCA_001636415_03847, GCA_001636415_03848, GCA_001636415_03850, GCA_001636415_03851, GCA_001636415_03852, GCA_001636415_03853, GCA_001636415_03854, GCA_001636415_04087, GCA_001636415_04088, GCA_001636415_04089, GCA_001636415_04090, GCA_001636415_04091 -> Mixed, incl. Fermentation, and Resolvase, N terminal domain
GCA_001636415_03847, GCA_001636415_03848, GCA_001636415_03850, GCA_001636415_03851, GCA_001636415_03852, GCA_001636415_03853, GCA_001636415_03854 -> Mixed, incl. Fermentation, and Biotin metabolic process
GCA_001636415_04087, GCA_001636415_04088, GCA_001636415_04089, GCA_001636415_04090, GCA_001636415_04091 -> Anaerobic glutamate catabolic process, and Serine aminopeptidase, S33
GCA_001636415_02861, GCA_001636415_02862, GCA_001636415_02865, GCA_001636415_02866, GCA_001636415_02867, GCA_001636415_02868 -> Phosphotriesterase family, and Anaerobic glutamate catabolic process
